# Protein homeostasis > autophagy > phagophore expansion > ATG8-phosphatidylethanolamine conjugation system

Organism: Spirodela polyrhiza
Source: MapMan bin assignment (MapMan store resource 545)

Protein homeostasis > autophagy > phagophore expansion > ATG8-phosphatidylethanolamine conjugation system > ubiquitin-fold protein (ATG8) (4):
spipo16g0012000 spipo1g0080000 spipo6g0030700 spipo8g0009400

Protein homeostasis > autophagy > phagophore expansion > ATG8-phosphatidylethanolamine conjugation system > ATG8-maturation peptidase (ATG4) (1):
spipo11g0052500

Protein homeostasis > autophagy > phagophore expansion > ATG8-phosphatidylethanolamine conjugation system > ATG8-conjugation E2 protein (ATG3) (1):
spipo16g0014000

Identifier: 19.3.3.4
Parent bin: Protein homeostasis > autophagy > phagophore expansion
Child terms with annotated genes: Protein homeostasis > autophagy > phagophore expansion > ATG8-phosphatidylethanolamine conjugation system > ubiquitin-fold protein (ATG8) (4); Protein homeostasis > autophagy > phagophore expansion > ATG8-phosphatidylethanolamine conjugation system > ATG8-maturation peptidase (ATG4) (1); Protein homeostasis > autophagy > phagophore expansion > ATG8-phosphatidylethanolamine conjugation system > ATG8-conjugation E2 protein (ATG3) (1)
